LPS lipid A biosynthesis in Candidatus Phaeomarinibacter ectocarpi

Class: Bacterial outer membrane biogenesis. Proteins placed by automatic annotation (unreviewed entries).

Member: UDP-N-acetylglucosamine diphosphorylase (EC 2.7.7.23); glucosamine-1-phosphate N-acetyltransferase (EC 2.3.1.157). Genes: glmU (BN1012_Phect2951, X5MAY5)
  N-acetyl-alpha-D-glucosamine 1-phosphate + UTP + H(+) = UDP-N-acetyl-alpha-D-glucosamine + diphosphate [RHEA:13509]
  alpha-D-glucosamine 1-phosphate + acetyl-CoA = N-acetyl-alpha-D-glucosamine 1-phosphate + CoA + H(+) [RHEA:13725]
Member: UDP-3-O-(3-hydroxymyristoyl)glucosamine N-acyltransferase (EC 2.3.1.191). Genes: lpxD (BN1012_Phect2792, X5MN57)
  a UDP-3-O-[(3R)-3-hydroxyacyl]-alpha-D-glucosamine + a (3R)-hydroxyacyl-[ACP] = a UDP-2-N,3-O-bis[(3R)-3-hydroxyacyl]-alpha-D-glucosamine + holo-[ACP] + H(+) [RHEA:53836]
Member: lipid-A-disaccharide synthase (EC 2.4.1.182). Genes: lpxB (BN1012_Phect2796, X5MH83)
  a lipid X + a UDP-2-N,3-O-bis[(3R)-3-hydroxyacyl]-alpha-D-glucosamine = a lipid A disaccharide + UDP + H(+) [RHEA:67828]
